L-arginine biosynthesis in Orlajensenia leifsoniae

Class: Amino-acid biosynthesis. Proteins placed by automatic annotation (unreviewed entries).

Sub-pathway: N(2)-acetyl-L-ornithine from L-glutamate
Step 1 of 4: amino-acid N-acetyltransferase (EC 2.3.1.1); glutamate N-acetyltransferase (EC 2.3.1.35). Genes: argJ (E4M00_13310, A0A4Y9R1H8)
  L-glutamate + acetyl-CoA = N-acetyl-L-glutamate + CoA + H(+) [RHEA:24292]
  N(2)-acetyl-L-ornithine + L-glutamate = N-acetyl-L-glutamate + L-ornithine [RHEA:15349]
Step 2 of 4: acetylglutamate kinase (EC 2.7.2.8). Genes: argB (E4M00_13315, A0A4Y9R155)
  N-acetyl-L-glutamate + ATP = N-acetyl-L-glutamyl 5-phosphate + ADP [RHEA:14629]
Step 3 of 4: N-acetyl-gamma-glutamyl-phosphate reductase (EC 1.2.1.38). Genes: argC (E4M00_13305, A0A4Y9QX29)
  N-acetyl-L-glutamate 5-semialdehyde + phosphate + NADP(+) = N-acetyl-L-glutamyl 5-phosphate + NADPH + H(+) [RHEA:21588]

Sub-pathway: carbamoyl phosphate from bicarbonate
Step 1 of 1: carbamoyl-phosphate synthase (glutamine-hydrolyzing) (EC 6.3.5.5). Genes: carA (E4M00_05565, A0A4Y9R5J0)
  hydrogencarbonate + L-glutamine + 2 ATP + H2O = carbamoyl phosphate + L-glutamate + 2 ADP + phosphate + 2 H(+) [RHEA:18633]
  L-glutamine + H2O = L-glutamate + NH4(+) [RHEA:15889]
Step 1 of 1: carbamoyl-phosphate synthase (glutamine-hydrolyzing) (EC 6.3.5.5); carbamoyl-phosphate synthase (ammonia) (EC 6.3.4.16). Genes: carB (E4M00_05570, A0A4Y9R2T9)
  hydrogencarbonate + L-glutamine + 2 ATP + H2O = carbamoyl phosphate + L-glutamate + 2 ADP + phosphate + 2 H(+) [RHEA:18633]
  hydrogencarbonate + NH4(+) + 2 ATP = carbamoyl phosphate + 2 ADP + phosphate + 2 H(+) [RHEA:18029]

Sub-pathway: L-arginine from L-ornithine and carbamoyl phosphate
Step 2 of 3: argininosuccinate synthase (EC 6.3.4.5). Genes: argG (E4M00_10850, A0A4Y9R263)
  L-citrulline + L-aspartate + ATP = 2-(N(omega)-L-arginino)succinate + AMP + diphosphate + H(+) [RHEA:10932]
Step 3 of 3: argininosuccinate lyase (EC 4.3.2.1). Genes: argH (E4M00_13330, A0A4Y9QXD9)
  2-(N(omega)-L-arginino)succinate = fumarate + L-arginine [RHEA:24020]
